Phosphate and sulfur in Acinetobacter soli GFJ2
Subsystem of EMBL GEMs Acinetobacter soli GFJ2, a genome-scale metabolic model of Acinetobacter soli GFJ2. It holds 3 reactions and 1 gene.
The model file names no subsystems; reactions are grouped by the subsystem or pathway that their identifiers have in BiGG, VMH, KEGG or MetaCyc, so a group may be only a fragment of its pathway.

- Methanesulfonate + O2 + Flavin mononucleotide reduced -> Formaldehyde + FMN + H+ + H2O + Sulfite in the cytosol. FmnRD dependent monooxygenase  methanesulfonate, encoded by sfnG.
- O2 + Flavin mononucleotide reduced + Hexanesulfonate -> FMN + H+ + H2O + Sulfite + Hexanal in the cytosol. FMN dependent monooxygenase  hexanesulfonate, encoded by sfnG.
- O2 + Taurine + Flavin mononucleotide reduced -> FMN + H+ + H2O + Sulfite + Aminoacetaldehyde in the cytosol. FMN dependent monooxygenase  taurine, encoded by sfnG.